Organism: Daucus carota
Source: MapMan bin assignment (PLAZA 5.0)

Component (1):
DCAR_009081

MapMan bin: RNA processing > mRNA silencing > transacting siRNA pathway > DRB4-DRB7.1 dsRNA-binding regulator complex
Identifier: 16.9.1.4
Parent bin: RNA processing > mRNA silencing > transacting siRNA pathway
Child terms with annotated genes: RNA processing > mRNA silencing > transacting siRNA pathway > DRB4-DRB7.1 dsRNA-binding regulator complex > component DRB4 (1)
